Squalene and cholesterol synthesis in Lactococcus garvieae TB25
Subsystem of AGORA2 Lactococcus garvieae TB25, a genome-scale metabolic model of Lactococcus garvieae TB25, version 2.01. It holds 7 reactions and 14 genes.
Reactions are grouped by the subsystem they have in other AGORA2 strains.

1. (2E,6E)-farnesyl-diphosphate diphosphate-lyase(alpha-farnesene-forming)
   Farnesyl diphosphate ⇌ alpha-Farnesene + Diphosphate  (cytoplasm)
   Genes: WP_019292064.1 or KS7_RS0105565

2. Hydroxymethylglutaryl CoA reductase (ir), EC 1.1.1.88
   2 proton + Hydroxymethylglutaryl-CoA + 2 Nicotinamide adenine dinucleotide - reduced → Coenzyme A + (R)-mevalonate + 2 Nicotinamide adenine dinucleotide  (cytoplasm)
   Genes: KS7_RS0103345
   MetaNetX MNXR14942

3. Mevalonate Kinase (ATP) Cytosol
   ATP + (R)-mevalonate → (R)-5-phosphonatomevalonate(3-) + ADP + proton  (cytoplasm)
   Genes: KS7_RS0108820 or WP_019291344.1 or KS7_RS0108285 or WP_029343520.1
   MetaNetX MNXR3507

4. Phosphomevalonate Kinase, Cytosol
   (R)-5-phosphonatomevalonate(3-) + ATP → (R)-5-Diphosphomevalonate + ADP  (cytoplasm)
   Genes: KS7_RS0108800 or WP_019291340.1
   MetaNetX MNXR69766

5. Diphosphomevalonate Decarboxylase, Cytosol
   (R)-5-Diphosphomevalonate + ATP → ADP + Carbon dioxide + Isopentenyl diphosphate + hydrogenphosphate  (cytoplasm)
   Genes: KS7_RS0108805 or WP_019291341.1
   MetaNetX MNXR68753

6. Isopentenyl-Diphosphate D-Isomerase, EC 5.3.3.2
   Isopentenyl diphosphate ⇌ Dimethylallyl diphosphate  (cytoplasm)
   Genes: KS7_RS0108795
   Rhea 23287; KEGG R01123; MetaNetX MNXR100796

7. Hydroxymethylglutaryl CoA synthase, EC 2.3.3.10
   Coenzyme A + proton + Hydroxymethylglutaryl-CoA ⇌ Acetoacetyl-CoA + Acetyl-CoA + Water  (cytoplasm)
   Genes: WP_019292395.1 or KS7_RS0103335
   MetaNetX MNXR100660